# Basal transcription factors - Theileria orientalis
KEGG pathway tot03022
Organism: Theileria orientalis (Eukaryotes > Protists > Alveolates > Apicomplexans)
The steps and any description are KEGG's general ones. This genome's genes are matched to them by orthology.
Class: Genetic Information Processing > Transcription

Genes:
- TOT_020000187: transcription initiation factor TFIIb [K03124]
- TOT_010000577: transcription initiation factor [K03120]
- TOT_020000532: uncharacterized protein [K03132]
- TOT_040000817: uncharacterized protein [K03130]
- TOT_030000182: uncharacterized protein [K03131]
- TOT_030000370: uncharacterized protein [K03142]
- TOT_040000918: uncharacterized protein [K03143]
- TOT_010000940: transcription factor IIH subunit [K03144]
- TOT_020000133: DNA repair helicase [K10843; EC 5.6.2.4]
- TOT_010000142: DNA excision-repair helicase [K10844; EC 5.6.2.3]
- TOT_030000738: uncharacterized protein [K10845]
- TOT_010000735: cyclin-dependent kinase CRK3 [K02202; EC 2.7.11.22, 2.7.11.23]
- TOT_020000510: CDK-activating kinase assembly factor [K10842]
- TOT_040000348: cyclin [K06634]
